Protein lipoylation via endogenous pathway in Ogataea arabinofermentans

Class: Protein modification. Proteins placed by automatic annotation (unreviewed entries).

Sub-pathway: protein N(6)-(lipoyl)lysine from octanoyl-[acyl-carrier-protein]
Step 2 of 2: lipoyl synthase (EC 2.8.1.8). Genes: CANARDRAFT_195036 (A0A1E4T6B4)
  [[Fe-S] cluster scaffold protein carrying a second [4Fe-4S](2+) cluster] + N(6)-octanoyl-L-lysyl-[protein] + 2 oxidized [2Fe-2S]-[ferredoxin] + 2 S-adenosyl-L-methionine + 4 H(+) = [[Fe-S] cluster scaffold protein] + N(6)-[(R)-dihydrolipoyl]-L-lysyl-[protein] + 4 Fe(3+) + 2 hydrogen sulfide + 2 5'-deoxyadenosine + 2 L-methionine + 2 reduced [2Fe-2S]-[ferredoxin] [RHEA:16585]

Not placed at a step:
Other members. Genes: CANARDRAFT_29323 (A0A1E4SXD2)
